Organism: Chlamydomonas reinhardtii
Source: MapMan bin assignment (MapMan 3, JGI v5.5)

Secretory pathway (1):
CHLRE_02g079300v5

MapMan bin: protein > degradation > AAA type;protein > degradation > ubiquitin > proteasom;protein > targeting
Parent bin: protein > degradation > AAA type;protein > degradation > ubiquitin > proteasom;protein
Child terms with annotated genes: protein > degradation > AAA type;protein > degradation > ubiquitin > proteasom;protein > targeting > secretory pathway (1)
